# Solute transport > porins

Organism: Triticum dicoccoides
Source: MapMan bin assignment (PLAZA 5.0)

Solute transport > porins > voltage-gated anion channel (VDAC) (13):
LOC119335545, TRIDC4BG044860, LOC119291953, LOC119268272, LOC119308986, LOC119301388, TRIDC4AG006380, TRIDC1BG060220, LOC119276175, LOC119276537, TRIDC3AG037160, TRIDC1AG052620, LOC119304049

Solute transport > porins > outer membrane porin (OEP21) (3):
LOC119325867, TRIDC5BG070100, TRIDC6AG061750

Solute transport > porins > outer membrane porin (OEP23) (1):
- LOC119304232 (UPF0548 protein At2g17695-like)

Solute transport > porins > outer membrane porin (OEP24) (2):
- LOC119312970 (outer envelope pore protein 24, chloroplastic-like)
- TRIDC4AG048520

Solute transport > porins > outer membrane porin (OEP37) (4):
- LOC119308164 (outer envelope pore protein 37, chloroplastic-like)
- TRIDC5AG018380
- TRIDC6AG033830
- TRIDC6BG040350

Solute transport > porins > outer membrane porin (OEP40) (3):
- LOC119337618 (uncharacterized LOC119337618)
- LOC119330504 (uncharacterized LOC119330504)
- TRIDC5BG044100

Identifier: 24.4
Parent bin: Solute transport
Child terms with annotated genes: Solute transport > porins > voltage-gated anion channel (VDAC) (13); Solute transport > porins > outer membrane porin (OEP21) (3); Solute transport > porins > outer membrane porin (OEP23) (1); Solute transport > porins > outer membrane porin (OEP24) (2); Solute transport > porins > outer membrane porin (OEP37) (4); Solute transport > porins > outer membrane porin (OEP40) (3)
